Organism: Humulus lupulus var. lupulus

Inferred computationally, by protein orthology, from the curated rice pathway; names of forms and residue numbers follow that pathway's proteins.

Steps (the source gives no order; links and order are inferred where one step's product is used by another):

Step 1: GID1 binds GA4
GA4 [cytosol] + Homologues of GID1 (LOC_Os05g33730) [cytosol] -> GA-GID1 complex [nucleoplasm]
Where:
  GA4 = gibberellin A4
  Homologues of GID1 (LOC_Os05g33730) = any of HUMLU_pri_002057F.g20.t1, HUMLU_pri_000760F.g4.t1, HUMLU_pri_007989F.g1.t1
  GA-GID1 complex = complex of GA4, Homologues of GID1 (LOC_Os05g33730)
Leads to: step 3, step 2

Step 2: Transport of GA-GID1 complex to nucleus
GA-GID1 complex -> GA-GID1 complex
Compartment: nucleoplasm
Leads to: step 3

Step 3: GA-GID1 complex binds SLR1/DELLA like
GA-GID1 complex + Homologues of SLR1 -> GID1-GA-DELLA complex
Compartment: nucleoplasm
Where:
  Homologues of SLR1 = any of HUMLU_pri_004047F.g6.t1, HUMLU_pri_000871F.g9.t1, HUMLU_pri_000013F.g16.t1, HUMLU_pri_002041F.g4.t1, HUMLU_pri_002044F.g27.t1, HUMLU_pri_002679F.g6.t1
  GID1-GA-DELLA complex = complex of GA-GID1 complex, Homologues of SLR1

Step 4: GID1-GA-DELLA/SLR1/GID2 polyubiquitination and degradation
GID1-GA-DELLA/SLR1/ GID2 [nucleoplasm] -> polyubquitination and proteosomal degradation of DELLA/SLR1
Where:
  GID1-GA-DELLA/SLR1/ GID2 = complex of GID1-GA-DELLA complex, Ghost homologue of GID 2 (LOC_Os02g36974)

Step 5: IDD-like-regulated transcription
IDD like -> IDD induced transcription
Compartment: nucleoplasm
Positive regulators: Homologues of SLR1
Where:
  IDD like = any of Homologues of IDD like (LOC_Os01g09850), HUMLU_pri_000288F.g43.t1, HUMLU_pri_004054F.g7.t1
  Homologues of IDD like (LOC_Os01g09850) = any of HUMLU_pri_001243F.g29.t1, HUMLU_pri_003131F.g15.t1, HUMLU_pri_006597F.g1.t1, HUMLU_pri_008985F.g2.t1, HUMLU_pri_005510F.g5.t1, HUMLU_pri_007606F.g2.t1, HUMLU_pri_003078F.g2.t1, HUMLU_pri_000288F.g44.t1

Step 6: JAZ induced repression of Jasmonic acid responsive transcription
Homologues of JAZ1 like (LOC_Os03g28940) [nucleoplasm] -> JAZ induced repression of Jasmonic acid responsive transcription
Where:
  Homologues of JAZ1 like (LOC_Os03g28940) = any of HUMLU_pri_001055F.g7.t2, HUMLU_pri_004473F.g1.t1, HUMLU_pri_005256F.g3.t1

Step 7: PIF-like-regulated transcription
Homologues of PIF like (LOC_Os03g56950) -> PIF regulated transcription
Compartment: nucleoplasm
Where:
  Homologues of PIF like (LOC_Os03g56950) = any of HUMLU_pri_000802F.g1.t2, HUMLU_pri_000924F.g18.t3

Step 8: BZR/BES-regulated transcription
BZR/BES -> BZR regulated transcription
Compartment: nucleoplasm
Inhibited by: Homologues of SLR1
Where:
  BZR/BES = any of Homologues of BES like (LOC_Os07g39220), Homologues of BZR1 (LOC_Os01g10610)
  Homologues of BES like (LOC_Os07g39220) = any of HUMLU_pri_000168F.g57.t1, HUMLU_pri_006148F.g13.t1, HUMLU_pri_003980F.g13.t1
  Homologues of BZR1 (LOC_Os01g10610) = any of HUMLU_pri_000192F.g11.t1, HUMLU_pri_000192F.g1.t2, HUMLU_pri_005867F.g14.t1, HUMLU_pri_004672F.g25.t1

Participating genes (31): HUMLU_pri_000013F.g16.t1, HUMLU_pri_000168F.g57.t1, HUMLU_pri_000192F.g1.t2, HUMLU_pri_000192F.g11.t1, HUMLU_pri_000288F.g43.t1, HUMLU_pri_000288F.g44.t1, HUMLU_pri_000760F.g4.t1, HUMLU_pri_000802F.g1.t2, HUMLU_pri_000871F.g9.t1, HUMLU_pri_000924F.g18.t3, HUMLU_pri_001055F.g7.t2, HUMLU_pri_001243F.g29.t1, HUMLU_pri_002041F.g4.t1, HUMLU_pri_002044F.g27.t1, HUMLU_pri_002057F.g20.t1, HUMLU_pri_002679F.g6.t1, HUMLU_pri_003078F.g2.t1, HUMLU_pri_003131F.g15.t1, HUMLU_pri_003980F.g13.t1, HUMLU_pri_004047F.g6.t1, HUMLU_pri_004054F.g7.t1, HUMLU_pri_004473F.g1.t1, HUMLU_pri_004672F.g25.t1, HUMLU_pri_005256F.g3.t1, HUMLU_pri_005510F.g5.t1, HUMLU_pri_005867F.g14.t1, HUMLU_pri_006148F.g13.t1, HUMLU_pri_006597F.g1.t1, HUMLU_pri_007606F.g2.t1, HUMLU_pri_007989F.g1.t1, HUMLU_pri_008985F.g2.t1

These steps make up the pathway: Gibberellin signaling
Plant Reactome R-HLP-5679411; GO: gibberellin mediated signaling pathway (GO:0010476)

Parent pathway: Hormone signaling, transport, and metabolism